# Lipid metabolism > glycerolipid metabolism > glycerolipid degradation > triacylglycerol lipase activities > diacyl-/triacylglycerol lipase activities

Organism: Solanum tuberosum
Source: MapMan bin assignment (Mercator4 v7, UniTato)

Lipid metabolism > glycerolipid metabolism > glycerolipid degradation > triacylglycerol lipase activities > diacyl-/triacylglycerol lipase activities > lipase *(SDP) (2):
- Soltu.DM.10G027610
- Soltu.DM.10G028000

Lipid metabolism > glycerolipid metabolism > glycerolipid degradation > triacylglycerol lipase activities > diacyl-/triacylglycerol lipase activities > triacylglycerol lipase *(LIP) (5):
Soltu.DM.02G034110 Soltu.DM.11G013610 Soltu.DM.03G000070 Soltu.DM.02G010770 Soltu.DM.05G023920

Lipid metabolism > glycerolipid metabolism > glycerolipid degradation > triacylglycerol lipase activities > diacyl-/triacylglycerol lipase activities > lipase *(OBL) (7):
- Soltu.DM.02G028770
- Soltu.DM.02G028780
- Soltu.DM.02G028790
- Soltu.DM.03G037540
- Soltu.DM.04G033550
- Soltu.DM.12G005750
- Soltu.DM.12G008680

Lipid metabolism > glycerolipid metabolism > glycerolipid degradation > triacylglycerol lipase activities > diacyl-/triacylglycerol lipase activities > lipase *(ATGL) (1):
- Soltu.DM.01G043260

Identifier: 5.2.11.1.2
Parent bin: Lipid metabolism > glycerolipid metabolism > glycerolipid degradation > triacylglycerol lipase activities
Child terms with annotated genes: Lipid metabolism > glycerolipid metabolism > glycerolipid degradation > triacylglycerol lipase activities > diacyl-/triacylglycerol lipase activities > lipase *(SDP) (2); Lipid metabolism > glycerolipid metabolism > glycerolipid degradation > triacylglycerol lipase activities > diacyl-/triacylglycerol lipase activities > triacylglycerol lipase *(LIP) (5); Lipid metabolism > glycerolipid metabolism > glycerolipid degradation > triacylglycerol lipase activities > diacyl-/triacylglycerol lipase activities > lipase *(OBL) (7); Lipid metabolism > glycerolipid metabolism > glycerolipid degradation > triacylglycerol lipase activities > diacyl-/triacylglycerol lipase activities > lipase *(ATGL) (1)
